A KEGG organism pathway
Organism: Acinonyx jubatus (cheetah) (Eukaryotes > Animals > Mammals > Carnivora)
Genes are placed on KEGG's reference pathway by orthology. The organism may not use every step.

[Reaction sequence 1]
(1) D-Mannose => D-Mannose 6-phosphate. ATP + D-Mannose <=> ADP + D-Mannose 6-phosphate (R01326, EC 2.7.1.1). Catalysed by hexokinase: HKDC1 (106967150), HK1 (106967151), HK2 (106972962), HK3 (106975401).
(2) D-Mannose 6-phosphate <=> D-Mannose 1-phosphate (R01818, EC 5.4.2.8). Catalysed by phosphomannomutase: PMM2 (106971800), PMM1 (106979929).
(3) D-Mannose 1-phosphate => GDP-mannose. GTP + D-Mannose 1-phosphate <=> Diphosphate + GDP-mannose (R00885, EC 2.7.7.13). Catalysed by mannose-1-phosphate guanylyltransferase: GMPPA (106970085), GMPPB (106979247).

[Reaction sequence 2]
(1) GDP-mannose => GDP-4-dehydro-6-deoxy-D-mannose. GDP-mannose <=> GDP-4-dehydro-6-deoxy-D-mannose + H2O (R00888, EC 4.2.1.47). Catalysed by GDPmannose 4,6-dehydratase: GMDS (106976153).
(2) GDP-4-dehydro-6-deoxy-D-mannose => GDP-L-fucose. GDP-L-fucose + NADP+ <=> GDP-4-dehydro-6-deoxy-D-mannose + NADPH + H+ (R05692, EC 1.1.1.271). Catalysed by GDP-L-fucose synthase: GFUS (106984291).

[Further reactions]
* D-Fructose 6-phosphate <=> D-Mannose 6-phosphate. D-Mannose 6-phosphate <=> D-Fructose 6-phosphate (R00772, EC 5.3.1.8). Catalysed by mannose-6-phosphate isomerase: MPI (106979421).
* D-Fructose => D-Fructose 6-phosphate. ATP + D-Fructose <=> ADP + D-Fructose 6-phosphate (R00760, EC 2.7.1.1). Catalysed by hexokinase: HKDC1, HK1, HK2, HK3.
* D-Fructose 6-phosphate => D-Fructose 1,6-bisphosphate. ATP + D-Fructose 6-phosphate <=> ADP + D-Fructose 1,6-bisphosphate (R00756, EC 2.7.1.11). Catalysed by 6-phosphofructokinase 1: PFKM (106969302), PFKL (106985660), PFKP (106977731).
* D-Fructose 1,6-bisphosphate => D-Fructose 6-phosphate. D-Fructose 1,6-bisphosphate + H2O <=> D-Fructose 6-phosphate + Orthophosphate (R00762, EC 3.1.3.11). Catalysed by fructose-1,6-bisphosphatase I: FBP2 (106971478), FBP1 (106971479).
* D-Fructose 1,6-bisphosphate <=> D-Glyceraldehyde 3-phosphate. D-Fructose 1,6-bisphosphate <=> Glycerone phosphate + D-Glyceraldehyde 3-phosphate (R01068, EC 4.1.2.13). Catalysed by fructose-bisphosphate aldolase, class I: ALDOA (106966352), ALDOB (106972073), ALDOC (106983244).
* D-Glyceraldehyde 3-phosphate <=> Glycerone phosphate (R01015, EC 5.3.1.1). Catalysed by triosephosphate isomerase (TIM): TPI1 (106965348).
* beta-D-Fructose 2,6-bisphosphate => D-Fructose 6-phosphate. beta-D-Fructose 2,6-bisphosphate + H2O <=> D-Fructose 6-phosphate + Orthophosphate (R00763, EC 3.1.3.46). Catalysed by 6-phosphofructo-2-kinase / fructose-2,6-biphosphatase 3: PFKFB3 (106982334); fructose-2,6-bisphosphatase: TIGAR (106965382); 6-phosphofructo-2-kinase / fructose-2,6-biphosphatase 1: PFKFB1 (106986459); 6-phosphofructo-2-kinase / fructose-2,6-biphosphatase 2: PFKFB2 (106981793); 6-phosphofructo-2-kinase / fructose-2,6-biphosphatase 4: PFKFB4 (106979216).
* D-Fructose => D-Fructose 1-phosphate. ATP + D-Fructose <=> ADP + D-Fructose 1-phosphate (R00866, EC 2.7.1.3). Catalysed by ketohexokinase: KHK (106967844).
* D-Fructose 1-phosphate <=> Glycerone phosphate + D-Glyceraldehyde (R02568, EC 4.1.2.13). Catalysed by fructose-bisphosphate aldolase, class I: ALDOA, ALDOB, ALDOC.
* D-Glyceraldehyde => D-Glyceraldehyde 3-phosphate. ATP + D-Glyceraldehyde <=> ADP + D-Glyceraldehyde 3-phosphate (R01059, EC 2.7.1.28). Catalysed by triose/dihydroxyacetone kinase / FAD-AMP lyase (cyclizing): TKFC (106977860).
* beta-D-Fructose 2,6-bisphosphate => beta-D-Fructose 6-phosphate. beta-D-Fructose 2,6-bisphosphate + H2O <=> beta-D-Fructose 6-phosphate + Orthophosphate (R02731, EC 3.1.3.46). Catalysed by 6-phosphofructo-2-kinase / fructose-2,6-biphosphatase 3: PFKFB3; fructose-2,6-bisphosphatase: TIGAR.
* D-Sorbitol <=> D-Fructose. D-Sorbitol + NAD+ <=> D-Fructose + NADH + H+ (R00875, EC 1.1.1.14). Catalysed by L-iditol 2-dehydrogenase: SORD (106968464).
* D-Sorbitol <=> alpha-D-Glucose. D-Sorbitol + NADP+ <=> alpha-D-Glucose + NADPH + H+ (R01787, EC 1.1.1.21). Catalysed by aldehyde reductase: AKR1B1 (106975707).
* L-Fucose => L-Fucose 1-phosphate. ATP + L-Fucose <=> ADP + L-Fucose 1-phosphate (R03161, EC 2.7.1.52). Catalysed by fucokinase: FCSK (106983746).
* L-Fucose 1-phosphate <=> GDP-L-fucose. GTP + L-Fucose 1-phosphate <=> Diphosphate + GDP-L-fucose (R01951, EC 2.7.7.30). Catalysed by fucose-1-phosphate guanylyltransferase: FPGT (106984974).
* L-Fuconate => 2-Dehydro-3-deoxy-L-fuconate. L-Fuconate <=> 2-Dehydro-3-deoxy-L-fuconate + H2O (R03688, EC 4.2.1.68). Catalysed by L-fuconate dehydratase: ENOSF1 (106965764).

[Compounds on the reference map, across all species]
D-Fructose 6-phosphate; D-Fructose; GDP-mannose; Glycerone phosphate; D-Glyceraldehyde 3-phosphate; D-Mannose; (S)-Lactate; L-Sorbose; alpha-D-Glucose; D-Mannose 6-phosphate; GDP-L-fucose; D-Fructose 1,6-bisphosphate; Mannitol; (S)-Lactaldehyde; Mannan; L-Rhamnose; D-Glyceraldehyde; D-Mannose 1-phosphate; D-Mannitol 1-phosphate; beta-D-Fructose 2,6-bisphosphate; D-Sorbitol; L-Rhamnulose; GDP-D-mannuronate; L-Fucose; D-Fructose 1-phosphate; Sorbitol 6-phosphate; L-Fuculose 1-phosphate; L-Rhamnulose 1-phosphate; GDP-4-dehydro-6-deoxy-D-mannose; Fructan; D-Allose; L-Fuconate; L-Fuculose; (Alginate)n; L-Rhamnonate; L-Rhamnofuranose; 1,4-beta-D-Mannan; Sorbose 1-phosphate; D-Allose 6-phosphate; GDP-6-deoxy-D-talose; L-Fucose 1-phosphate; L-Rhamnono-1,4-lactone; GDP-6-deoxy-D-mannose; beta-D-Fructose 2-phosphate; 2-Dehydro-3-deoxy-L-fuconate; 2-Dehydro-3-deoxy-L-rhamnonate; (beta-D-Mannuronate)n; Oligouronide with 4-deoxy-alpha-L-erythro-hex-4-enopyranuronosyl group; ADP-mannose; 2-(alpha-D-Mannosyl)-3-phosphoglycerate; 2-O-(alpha-D-Mannosyl)-D-glycerate; L-Fucono-1,5-lactone; D-Allulose 6-phosphate; 2,4-Diketo-3-deoxy-L-fuconate; beta-L-Fucopyranose

Name of this pathway: Fructose and mannose metabolism - Acinonyx jubatus (cheetah)
KEGG pathway aju00051
Class: Metabolism > Carbohydrate metabolism

[Modules complete in this genome]
* GDP-L-Fuc biosynthesis, GDP-Man => GDP-L-Fuc (M01016)
* GDP-Man biosynthesis, Man => GDP-Man (M01015)
* GDP-Man biosynthesis, Fru-6P => GDP-Man (M01000)

[Related pathways]
* Glycolysis / Gluconeogenesis; Galactose metabolism; Ascorbate and aldarate metabolism; N-Glycan biosynthesis; Amino sugar and nucleotide sugar metabolism; Pyruvate metabolism
